Organism: Acinetobacter baylyi ADP1. Proteins placed by automatic annotation (unreviewed entries).

Sub-pathway: 2-hydroxy-3-oxobutyl phosphate from D-ribulose 5-phosphate
Step 1 of 1: 3,4-dihydroxy-2-butanone-4-phosphate synthase (EC 4.1.99.12). Genes: ribB/A (ACIAD3570, Q6F6V4), ribB (ACIAD2913, Q6F8I5)
  D-ribulose 5-phosphate = (2S)-2-hydroxy-3-oxobutyl phosphate + formate + H(+) [RHEA:18457]

Sub-pathway: 5-amino-6-(D-ribitylamino)uracil from GTP
Step 2 of 4: diaminohydroxyphosphoribosylaminopyrimidine deaminase (EC 3.5.4.26); 5-amino-6-(5-phosphoribosylamino)uracil reductase (EC 1.1.1.193). Genes: ribD (ACIAD0247, Q6FFE4)
  2,5-diamino-6-hydroxy-4-(5-phosphoribosylamino)-pyrimidine + H2O + H(+) = 5-amino-6-(5-phospho-D-ribosylamino)uracil + NH4(+) [RHEA:21868]
  5-amino-6-(5-phospho-D-ribitylamino)uracil + NADP(+) = 5-amino-6-(5-phospho-D-ribosylamino)uracil + NADPH + H(+) [RHEA:17845]

Pathway: riboflavin biosynthesis (cofactor biosynthesis) in Acinetobacter baylyi ADP1.
